Protein glycosylation in Candidatus Syntropharchaeum butanivorans

Class: Protein modification. Proteins placed by automatic annotation (unreviewed entries).

Other members. Genes: SBU_000500 (A0A1F2P5W2)
